One subsystem of AGORA2 Bacteroides stercoris ERR2230142, a genome-scale metabolic model of Bacteroides stercoris ERR2230142, version 2.01: 10 reactions and 9 genes.

1. acyl-carrier protein synthase, EC 2.7.8.7
   apoprotein + Coenzyme A -> acyl carrier protein + proton + adenosine 3,5-bismonophosphate(4-)  (cytosol)

2. 3-methyl-2-oxobutanoate hydroxymethyltransferase, EC 2.1.2.11
   3-methyl-2-oxobutanoate + Water + 5,10-Methylenetetrahydrofolate -> 2-Dehydropantoate + 5,6,7,8-Tetrahydrofolate  (cytosol)
   Genes: ERR2230142.contigs.RAST.CDS.1098

3. 2 dehydropantoate 2 reductase, EC 1.1.1.169
   2-Dehydropantoate + proton + Nicotinamide adenine dinucleotide phosphate - reduced <-> Nicotinamide adenine dinucleotide phosphate + (R)-Pantoate  (cytosol)
   Genes: ERR2230142.contigs.RAST.CDS.2845 or ERR2230142.contigs.RAST.CDS.2055

4. pantothenate synthase, EC 6.3.2.1
   beta-alanine + ATP + (R)-Pantoate -> AMP + proton + (R)-Pantothenate + Diphosphate  (cytosol)
   Genes: ERR2230142.contigs.RAST.CDS.3283

5. Pantothenate Kinase, EC 2.7.1.33
   ATP + (R)-Pantothenate -> D-4-Phosphopantothenate + ADP + proton  (cytosol)
   Genes: ERR2230142.contigs.RAST.CDS.1713 or ERR2230142.contigs.RAST.CDS.41

6. Phosphopantothenate-Cysteine Ligase, EC 6.3.2.-, 6.3.2.5
   D-4-Phosphopantothenate + ATP + L-cysteine -> N-((R)-4-Phosphopantothenoyl)-L-cysteine + AMP + proton + Diphosphate  (cytosol)
   Genes: ERR2230142.contigs.RAST.CDS.2428

7. Phosphopantothenoylcysteine Decarboxylase, EC 4.1.1.36
   N-((R)-4-Phosphopantothenoyl)-L-cysteine + proton -> Carbon dioxide + Pantetheine 4-phosphate  (cytosol)
   Genes: ERR2230142.contigs.RAST.CDS.2428 and ERR2230142.contigs.RAST.CDS.2428

8. Phosphopantetheine Adenylyltransferase (Ec 2.7.7.3)
   ATP + proton + Pantetheine 4-phosphate -> Dephospho-CoA + Diphosphate  (cytosol)
   Genes: ERR2230142.contigs.RAST.CDS.3420

9. Dephospho Coenzyme A Kinase, EC 2.7.1.24
   ATP + Dephospho-CoA -> ADP + Coenzyme A + proton  (cytosol)
   Genes: ERR2230142.contigs.RAST.CDS.383

10. (R)-4-Phosphopantothenate:L-Cysteine Ligase Ec:6.3.2.5
   D-4-Phosphopantothenate + CTP + L-cysteine -> N-((R)-4-Phosphopantothenoyl)-L-cysteine + CMP + proton + Diphosphate  (cytosol)
   Genes: ERR2230142.contigs.RAST.CDS.2428

Subsystem: CoA synthesis